Organism: Manihot esculenta. Proteins placed by automatic annotation (unreviewed entries).

Sub-pathway: myo-inositol from D-glucose 6-phosphate
Step 1 of 2: inositol-3-phosphate synthase (EC 5.5.1.4). Genes: MANES_13G091100v8 (A0A2C9UQG0), MANES_12G137800v8 (A0A2C9UWF5)
  D-glucose 6-phosphate = 1D-myo-inositol 3-phosphate [RHEA:10716]

Pathway: myo-inositol biosynthesis (polyol metabolism) in Manihot esculenta.
